# Cell cycle organisation > mitosis and meiosis > sister chromatid separation > cohesin loading > adherin-recruiting kinase (CDC7)

Organism: Capsicum annuum
Source: MapMan bin assignment (PLAZA 5.0)

Genes assigned to this bin (1):
- CAN.G761.19

Identifier: 13.3.4.2.2
Parent bin: Cell cycle organisation > mitosis and meiosis > sister chromatid separation > cohesin loading
